Target: NEDD9
Organism: Homo sapiens
Evidence: text mining, prediction, high-throughput screens or automatic expansion of pathway diagrams; not curated as such by hand
Identifier: Q14511
Protein name: Enhancer of filamentation 1

Text-mined or predicted regulation:
1. IGF1R (Insulin-like growth factor 1 receptor) acts on NEDD9 [NetworKIN; PMID 17570479]
2. Transcription factors without a cited paper, each regulates transcription of NEDD9: AHR, ARID2, ARID3A, ATF2, ATF3, ATF4, BATF, BCL11A, BHLHE40, CDX2, CEBPB, CREB1, CREM, CUX1, E2F7, EBF1, ELF3, EOMES, ERG, ESRRA, ETV4, FOXA2, FOXP1, GABPA, GATA4, GATA6, GRHL2, HBP1, HHEX, HNF1B, HNF4G, HOXB13, IRF4, JUN, JUNB, JUND, LEF1, MAX, MBD1, MYB, MYBL2, NCOA1, NCOA2, NFIC, NFKB1, NFKB2, NFYB, NR1H2, NR2F6, PAX6, PBX3, PDX1, PGR, POU4F2, PRDM1, PROX1, RELA, RUNX2, RUNX3, RXRA, SIX2, SMAD3, SMAD4, SOX10, SOX13, SOX2, SP1, SPIB, STAT5A, STAT5B, TBX21, TCF12, TCF7, TCF7L2, TEAD1, TEAD4, TERF1, TERF2, TFAP4, TGIF2, TWIST1, USF1, USF2, VDR, XBP1, YY1, ZBED1, ZNF175, ZNF217, ZNF750 [ReMap, DoRothEA confidence D]; CEBPA, FOS, FOXA1, GATA2, GATA3, HNF4A, MITF, RUNX1, STAT1, TAL1, TFAP2C [PAZAR, ReMap, DoRothEA confidence B]; CTCF [ENCODE-distal, PAZAR, DoRothEA confidence D]; E2F1, EGR1, TP53 [PAZAR, DoRothEA confidence D]; EPAS1, FOSL2, FOXO1, KLF4, KLF6, PPARG [ARACNe-GTEx, ReMap, DoRothEA confidence C]; ESR1, SPI1 [ENCODE-proximal, PAZAR, ReMap, DoRothEA confidence B]; ETS1 [ARACNe-GTEx, PAZAR, ReMap, DoRothEA confidence B]; FOXM1, NR2F2 [HOCOMOCO, ReMap, DoRothEA confidence C]; IRF1, MEF2A, MEF2C, POU2F2 [HOCOMOCO, JASPAR, ReMap, DoRothEA confidence C]; NFATC1 [ARACNe-GTEx, JASPAR, ReMap, DoRothEA confidence B]; NR3C1, TCF4 [ENCODE-proximal, ReMap, DoRothEA confidence D]; RAD21 [ENCODE-distal]; RARA [RegNetwork, TRED, DoRothEA confidence D]
3. Phosphorylation at Ser298 by AURKA [Sparser; PMID 23539442]